1234680.3 (emmamglass/ProbioticsAndWomensHealth): Drug metabolism - cytochrome P450
Organism: Streptococcus rubneri
4 reactions and 5 genes.
The model file names no subsystems; reactions are grouped by the subsystem or pathway that their identifiers have in BiGG, VMH, KEGG or MetaCyc, so a group may be only a fragment of its pathway.
Gene identifiers with a prefix, such as scp:HMPREF0833_11960, appear to be sequence matches in KEGG and can belong to other species.

1. 2-phenyl-1,3-propanediol monocarbamate:NAD+ oxidoreductase, EC 1.1.1.1
   2-Phenyl-1,3-propanediol monocarbamate + NAD <-> 3-Carbamoyl-2-phenylpropionaldehyde + NADH + H+  (cytosol)
   Genes: scp:HMPREF0833_11960 or std:SPPN_10495 or ski:D7D50_08870

2. 4-hydroxy-5-phenyltetrahydro-1,3-oxazin-2-one:NAD+ oxidoreductase, EC 1.1.1.1
   4-Hydroxy-5-phenyltetrahydro-1,3-oxazin-2-one + NAD -> 5-Phenyl-1,3-oxazinane-2,4-dione + NADH + H+  (cytosol)
   Genes: scp:HMPREF0833_11960 or std:SPPN_10495 or ski:D7D50_08870

3. alcophosphamide:NAD+ oxidoreductase, EC 1.1.1.1
   Aldophosphamide + NADH + H+ <-> Alcophosphamide + NAD  (cytosol)
   Genes: scp:HMPREF0833_11960 or std:SPPN_10495 or ski:D7D50_08870

4. 4-Glutathionyl Cyclophosphamide Hydrolase, EC 2.5.1.18
   GSH + Aldophosphamide <-> 4-Glutathionyl cyclophosphamide + H2O  (cytosol)
   Genes: sas:SAS0873 or sjp:SJA_C1-19860